Riboflavin/FAD biosynthesis in Roseibacterium elongatum DSM 19469 DFL-43

Genome GCF_000590925.1 (Alphaproteobacteria); 5 of 12 orthologous groups present.

- ribA, GTP cyclohydrolase II (COG0807; EC 3.5.4.25): ROSELON_RS03970 (WP_025311138.1, 363 aa)
  GTP + 4 H2O = 2,5-diamino-6-hydroxy-4-(5-phosphoribosylamino)-pyrimidine + formate + 2 phosphate + 3 H(+)
- RibB, 3,4-dihydroxy-2-butanone 4-phosphate synthase (COG0108; EC 4.1.99.12): ROSELON_RS03970 (WP_025311138.1, 363 aa)
  D-ribulose 5-phosphate = (2S)-2-hydroxy-3-oxobutyl phosphate + formate + H(+)
- RibE, 6,7-dimethyl-8-ribityllumazine synthase (COG0054; EC 2.5.1.78): ROSELON_RS08590 (WP_025312002.1, 182 aa)
  (2S)-2-hydroxy-3-oxobutyl phosphate + 5-amino-6-(D-ribitylamino)uracil = 6,7-dimethyl-8-(1-D-ribityl)lumazine + phosphate + 2 H2O + H(+)
- RibC, Riboflavin synthase (COG0307; EC 2.5.1.9): ROSELON_RS08570 (WP_025311999.1, 196 aa)
  2 6,7-dimethyl-8-(1-D-ribityl)lumazine + H(+) = 5-amino-6-(D-ribitylamino)uracil + riboflavin
- RibF1, FAD synthase (COG0196; EC 2.7.7.2): ROSELON_RS09200 (WP_025312116.1, 308 aa)
  FMN + ATP + H(+) = FAD + diphosphate
Not found in this genome: gch3 (COG2429), ArfB (COG1402), RibD1 (COG0117), RibD2 (COG1985), RibCA (COG1731), RifK (COG1339), RibL (COG0615)
